Organism: Aliidiomarina sanyensis. Proteins placed by automatic annotation (unreviewed entries).

Sub-pathway: L-kynurenine from L-tryptophan
Step 1 of 2: tryptophan 2,3-dioxygenase (EC 1.13.11.11). Genes: kynA (CWE11_04985, A0A432WNN9)
  L-tryptophan + O2 = N-formyl-L-kynurenine [RHEA:24536]

Pathway: L-tryptophan degradation via kynurenine pathway (amino-acid degradation) in Aliidiomarina sanyensis.
